Biosynthesis of various antibiotics - Nitrosococcus halophilus
KEGG pathway nhl00998
Organism: Nitrosococcus halophilus (Prokaryotes > Bacteria > other Gammaproteobacteria > Nitrosococcus)
Projected from a reference pathway through KEGG orthologs, so not all of it need apply to this organism.
Class: Metabolism > Biosynthesis of other secondary metabolites

## Reactions
  Anthraniloyl-CoA => 2-Methylquinolin-4-ol. Anthraniloyl-CoA + 2 Malonyl-CoA <=> 2-Methylquinolin-4-ol + 3 CO2 + 3 CoA (R12049, EC 2.3.1.-). Catalysed by acyl carrier protein: Nhal_3118, Nhal_3216.
  Phosphoenolpyruvate <=> 3-Phosphonopyruvate (R00661, EC 5.4.2.9). Catalysed by phosphoenolpyruvate phosphomutase: Nhal_1306.
  3-Phosphonopyruvate => Phosphonoacetaldehyde. 3-Phosphonopyruvate <=> Phosphonoacetaldehyde + CO2 (R04053, EC 4.1.1.82). Catalysed by phosphonopyruvate decarboxylase: Nhal_1305.
